MapMan bin: RNA processing > pre-mRNA splicing > U6-associated LSm accessory ribonucleoprotein complex > component LSm7
Species: Vaccinium macrocarpon
Database: MapMan bin assignment (PLAZA 5.0)
Identifier: 16.2.3.7
Parent bin: RNA processing > pre-mRNA splicing > U6-associated LSm accessory ribonucleoprotein complex

Genes assigned to this bin (2):
- vmacro00152
- vmacro07761
